Organism: Neorickettsia sennetsu Miyayama, genome GCF_000013165.1 (Alphaproteobacteria); 3 of 11 orthologous groups of one pathway present.

- MurB, UDP-N-acetylmuramate dehydrogenase (COG0812; 1.3.1.98): NSE_RS02415 (WP_011451976.1, 282 aa)
  UDP-N-acetyl-alpha-D-muramate + NADP(+) = UDP-N-acetyl-3-O-(1-carboxyvinyl)-alpha-D-glucosamine + NADPH + H(+)
- MurE, UDP-N-acetylmuramyl tripeptide synthase (COG0769; EC 6.3.2.13): NSE_RS00970 (WP_041917483.1, 471 aa)
  UDP-N-acetyl-alpha-D-muramoyl-L-alanyl-D-glutamate + meso-2,6-diaminopimelate + ATP = UDP-N-acetyl-alpha-D-muramoyl-L-alanyl-gamma-D-glutamyl-meso-2,6-diaminopimelate + ADP + phosphate + H(+)
- MurF, UDP-N-acetylmuramyl pentapeptide synthase (COG0770; EC 6.3.2.10): NSE_RS01935 (WP_011451868.1, 325 aa)
  UDP-N-acetyl-alpha-D-muramoyl-L-alanyl-gamma-D-glutamyl-L-lysine + D-alanyl-D-alanine + ATP = UDP-N-acetyl-alpha-D-muramoyl-L-alanyl-gamma-D-glutamyl-L-lysyl-D-alanyl-D-alanine + ADP + phosphate + H(+)
Not found in this genome: MurA (COG0766), MurC (COG0773), MurD (COG0771), Rfe (COG0472), MurG (COG0707), MurI (COG0796), DdlA (COG1181), Alr (COG0787)

Pathway or system: Mureine biosynthesis.
